Target: Lyrm7
Organism: Rattus norvegicus (translated from human by orthology)
Identifier: B4F7A1
Protein name: Complex III assembly factor LYRM7

Regulation collected from pathway and interaction resources:
- Myc (Myc proto-oncogene protein) activates Lyrm7 [SPIKE; PMID 17093053]
- Foxp3 regulates transcription of Lyrm7 [HTRIdb; PMID 20554955]
- Binding partners, no direction known: A6J288 [HINT, IntAct; PMID 24606901, 28380382]; Uqcrfs1 [BioGRID, HINT, IntAct; PMID 23168492, 27499296, 28380382, 33961781]